A KEGG organism pathway
Organism: Pseudomonas kribbensis (Prokaryotes > Bacteria > other Gammaproteobacteria > Pseudomonas)
Derived from the reference map by orthology, which does not show that the pathway is active here.
Only part of this genome's gene assignments is listed here.

Reactions
  O-1-Alk-1-enyl-2-acyl-sn-glycero-3-phosphoethanolamine => 1-Alkenyl-2-acylglycerol. O-1-Alk-1-enyl-2-acyl-sn-glycero-3-phosphoethanolamine + H2O <=> 1-Alkenyl-2-acylglycerol + Ethanolamine phosphate (R07381, EC 3.1.4.3). Catalysed by phospholipase C: DLD99_17530.
  Acylglycerone phosphate => O-Alkylglycerone phosphate. Acylglycerone phosphate + Long-chain alcohol <=> O-Alkylglycerone phosphate + Long-chain acid anion (R04311, EC 2.5.1.26). Catalysed by alkyldihydroxyacetonephosphate synthase: DLD99_04000.

The pathway described above: Ether lipid metabolism - Pseudomonas kribbensis
KEGG pathway pke00565
Class: Metabolism > Lipid metabolism
